One subsystem of EMBL GEMs Listeria floridensis FSL S10 1187, a genome-scale metabolic model of Listeria floridensis FSL S10 1187: 3 reactions and 2 genes.
The model file names no subsystems; reactions are grouped by the subsystem or pathway that their identifiers have in BiGG, VMH, KEGG or MetaCyc, so a group may be only a fragment of its pathway.

1. Dihydroneopterin aldolase
   Dihydroneopterin => Glycolaldehyde + 2 Amino 4 hydroxy 6 hydroxymethyl 7 8 dihydropteridine  (cytosol)
   Genes: WP_036097860.1

2. Dihydropteroate synthase
   4-Aminobenzoate + 2 Amino 4 hydroxy 6 hydroxymethyl 7 8 dihydropteridine => Dihydropteroate + H2O  (cytosol)
   Genes: WP_036097935.1

3. PABB, EC 2.6.1.85
   Chorismate + Ammonium => 4-amino-4-deoxychorismate + H2O  (cytosol)

Subsystem: Folate biosynthesis